A KEGG organism pathway
Organism: Parastagonospora nodorum (Eukaryotes > Fungi > Ascomycetes > Dothideomycetes)
Genes are placed on KEGG's reference pathway by orthology. The organism may not use every step.

[Genes]
* SNOG_13633: hypothetical protein [K11462]
* SNOG_10968: hypothetical protein [K10752]
* SNOG_02749: hypothetical protein [K06689; EC 2.3.2.23]
* SNOG_15868: hypothetical protein [K10276; EC 1.14.11.27]
* SNOG_09332: hypothetical protein [K03094]
* SNOG_10911: hypothetical protein [K11838; EC 3.4.19.12]
* SNOG_06796: hypothetical protein [K03115]
* SNOG_07157: hypothetical protein [K03115]
* SNOG_00080 (SNOG_00079): hypothetical protein [K11805]
* SNOG_07591: hypothetical protein [K14827]
* SNOG_15874: hypothetical protein [K14963]
* SNOG_00508: hypothetical protein [K06067; EC 3.5.1.98]

The pathway described above: Polycomb repressive complex - Parastagonospora nodorum
KEGG pathway pno03083
Class: Genetic Information Processing > Chromosome
